Pathway: Peptidoglycan biosynthesis - Sporosarcina thermotolerans
KEGG pathway stho00550
Organism: Sporosarcina thermotolerans (Prokaryotes > Bacteria > Bacilli > Sporosarcina)
The steps and any description are KEGG's general ones. This genome's genes are matched to them by orthology.
Only part of this genome's gene assignments is listed here.
Class: Metabolism > Glycan biosynthesis and metabolism

Reactions
UDP-N-acetyl-alpha-D-glucosamine => UDP-N-acetyl-3-(1-carboxyvinyl)-D-glucosamine. Phosphoenolpyruvate + UDP-N-acetyl-alpha-D-glucosamine <=> UDP-N-acetyl-3-(1-carboxyvinyl)-D-glucosamine + Orthophosphate (R00660, EC 2.5.1.7). Catalysed by UDP-N-acetylglucosamine 1-carboxyvinyltransferase: QNH10_00325.
UDP-N-acetyl-3-(1-carboxyvinyl)-D-glucosamine => UDP-N-acetylmuramate. UDP-N-acetylmuramate + NAD+ <=> UDP-N-acetyl-3-(1-carboxyvinyl)-D-glucosamine + NADH + H+ (R03191, EC 1.3.1.98). Catalysed by UDP-N-acetylmuramate dehydrogenase: murB (QNH10_05305).
UDP-N-acetylmuramate => UDP-N-acetylmuramoyl-L-alanine. ATP + UDP-N-acetylmuramate + L-Alanine <=> ADP + Orthophosphate + UDP-N-acetylmuramoyl-L-alanine (R03193, EC 6.3.2.8). Catalysed by UDP-N-acetylmuramate--alanine ligase: murC (QNH10_16905).
UDP-N-acetylmuramoyl-L-alanine => UDP-N-acetylmuramoyl-L-alanyl-D-glutamate. ATP + UDP-N-acetylmuramoyl-L-alanine + D-Glutamate <=> ADP + Orthophosphate + UDP-N-acetylmuramoyl-L-alanyl-D-glutamate (R02783, EC 6.3.2.9). Catalysed by UDP-N-acetylmuramoylalanine--D-glutamate ligase: murD (QNH10_11350).
UDP-N-acetylmuramoyl-L-alanyl-gamma-D-glutamyl-L-lysine + D-Alanyl-D-alanine => UDPMurNAc(oyl-L-Ala-D-gamma-Glu-L-Lys-D-Ala-D-Ala). ATP + UDP-N-acetylmuramoyl-L-alanyl-gamma-D-glutamyl-L-lysine + D-Alanyl-D-alanine <=> ADP + Orthophosphate + UDPMurNAc(oyl-L-Ala-D-gamma-Glu-L-Lys-D-Ala-D-Ala) (R04573, EC 6.3.2.10). Catalysed by UDP-N-acetylmuramoyl-tripeptide--D-alanyl-D-alanine ligase: murF (QNH10_05495), murF (QNH10_13275).
MurAc(oyl-L-Ala-D-gamma-Glu-L-Lys-D-Ala-D-Ala)-diphospho-undecaprenol => Undecaprenyl-diphospho-N-acetylmuramoyl-(N-acetylglucosamine)-L-alanyl-gamma-D-glutamyl-L-lysyl-D-alanyl-D-alanine. MurAc(oyl-L-Ala-D-gamma-Glu-L-Lys-D-Ala-D-Ala)-diphospho-undecaprenol + UDP-N-acetyl-alpha-D-glucosamine <=> Undecaprenyl-diphospho-N-acetylmuramoyl-(N-acetylglucosamine)-L-alanyl-gamma-D-glutamyl-L-lysyl-D-alanyl-D-alanine + UDP (R05662, EC 2.4.1.227). Catalysed by UDP-N-acetylglucosamine--N-acetylmuramyl-(pentapeptide) pyrophosphoryl-undecaprenol N-acetylglucosamine transferase: QNH10_13490.
UDP-N-acetylmuramoyl-L-alanyl-D-glutamate => UDP-N-acetylmuramoyl-L-alanyl-gamma-D-glutamyl-meso-2,6-diaminopimelate. ATP + UDP-N-acetylmuramoyl-L-alanyl-D-glutamate + meso-2,6-Diaminoheptanedioate <=> ADP + Orthophosphate + UDP-N-acetylmuramoyl-L-alanyl-gamma-D-glutamyl-meso-2,6-diaminopimelate (R02788, EC 6.3.2.13). Catalysed by UDP-N-acetylmuramoyl-L-alanyl-D-glutamate--2,6-diaminopimelate ligase: QNH10_11205.
UDP-N-acetylmuramoyl-L-alanyl-gamma-D-glutamyl-meso-2,6-diaminopimelate + D-Alanyl-D-alanine => UDP-N-acetylmuramoyl-L-alanyl-D-glutamyl-6-carboxy-L-lysyl-D-alanyl-D-alanine. ATP + UDP-N-acetylmuramoyl-L-alanyl-gamma-D-glutamyl-meso-2,6-diaminopimelate + D-Alanyl-D-alanine <=> ADP + Orthophosphate + UDP-N-acetylmuramoyl-L-alanyl-D-glutamyl-6-carboxy-L-lysyl-D-alanyl-D-alanine (R04617, EC 6.3.2.10). Catalysed by UDP-N-acetylmuramoyl-tripeptide--D-alanyl-D-alanine ligase: murF.
Undecaprenyl-diphospho-N-acetylmuramoyl-L-alanyl-D-glutamyl-meso-2,6-diaminopimeloyl-D-alanyl-D-alanine => Undecaprenyl-diphospho-N-acetylmuramoyl-(N-acetylglucosamine)-L-alanyl-D-glutamyl-meso-2,6-diaminopimeloyl-D-alanyl-D-alanine. Undecaprenyl-diphospho-N-acetylmuramoyl-L-alanyl-D-glutamyl-meso-2,6-diaminopimeloyl-D-alanyl-D-alanine + UDP-N-acetyl-alpha-D-glucosamine <=> Undecaprenyl-diphospho-N-acetylmuramoyl-(N-acetylglucosamine)-L-alanyl-D-glutamyl-meso-2,6-diaminopimeloyl-D-alanyl-D-alanine + UDP (R05032, EC 2.4.1.227). Catalysed by UDP-N-acetylglucosamine--N-acetylmuramyl-(pentapeptide) pyrophosphoryl-undecaprenol N-acetylglucosamine transferase: QNH10_13490.
UDP-N-acetyl-3-(1-carboxyvinyl)-D-glucosamine => UDP-N-acetylmuramate. UDP-N-acetylmuramate + NADP+ <=> UDP-N-acetyl-3-(1-carboxyvinyl)-D-glucosamine + NADPH + H+ (R03192, EC 1.3.1.98). Catalysed by UDP-N-acetylmuramate dehydrogenase: murB.
trans,trans-Farnesyl diphosphate => di-trans,poly-cis-Undecaprenyl diphosphate. trans,trans-Farnesyl diphosphate + 8 Isopentenyl diphosphate <=> di-trans,poly-cis-Undecaprenyl diphosphate + 8 Diphosphate (R06447, EC 2.5.1.31). Catalysed by undecaprenyl diphosphate synthase: QNH10_11970.
di-trans,poly-cis-Undecaprenyl diphosphate => di-trans,poly-cis-Undecaprenyl phosphate. di-trans,poly-cis-Undecaprenyl diphosphate + H2O <=> di-trans,poly-cis-Undecaprenyl phosphate + Orthophosphate (R05627, EC 3.6.1.27). Catalysed by undecaprenyl-diphosphatase: QNH10_01330.

Other genes on the map
ftsW (QNH10_11355): putative lipid II flippase FtsW [K03588; EC 2.4.99.28]
QNH10_12935: transglycosylase domain-containing protein [K05366; EC 2.4.99.28, 3.4.16.4]
QNH10_05485: FtsW/RodA/SpoVE family cell cycle protein [K05837; EC 2.4.99.28]
QNH10_12480: D-alanyl-D-alanine carboxypeptidase [K07258; EC 3.4.16.4]
dacB (QNH10_13845): D-alanyl-D-alanine carboxypeptidase/D-alanyl-D-alanine-endopeptidase [K07259; EC 3.4.16.4, 3.4.21.-]
QNH10_05405: M15 family metallopeptidase [K07260; EC 3.4.17.14]
QNH10_11335: penicillin-binding protein [K08724]
QNH10_08225: penicillin-binding transpeptidase domain-containing protein [K12555; EC 2.4.99.28, 3.4.16.4]
QNH10_15185: penicillin-binding protein 2 [K21465]
